A KEGG organism pathway
Organism: Belliella baltica (Prokaryotes > Bacteria > Bacteroidota > Belliella)
Genes are placed on KEGG's reference pathway by orthology. The organism may not use every step.

Reaction sequence 1 (genes listed for only part of it)
1) GTP => 2,5-Diamino-6-(5-phospho-D-ribosylamino)pyrimidin-4(3H)-one. GTP + 4 H2O <=> Formate + 2,5-Diamino-6-(5-phospho-D-ribosylamino)pyrimidin-4(3H)-one + 2 Orthophosphate (R00425, EC 3.5.4.25). Catalysed by 3,4-dihydroxy 2-butanone 4-phosphate synthase / GTP cyclohydrolase II: Belba_3354.
2) 2,5-Diamino-6-(5-phospho-D-ribosylamino)pyrimidin-4(3H)-one => 5-Amino-6-(5'-phosphoribosylamino)uracil. 2,5-Diamino-6-(5-phospho-D-ribosylamino)pyrimidin-4(3H)-one + H2O <=> 5-Amino-6-(5'-phosphoribosylamino)uracil + Ammonia (R03459, EC 3.5.4.26). Catalysed by diaminohydroxyphosphoribosylaminopyrimidine deaminase / 5-amino-6-(5-phosphoribosylamino)uracil reductase: Belba_0626.
3) 5-Amino-6-(5'-phosphoribosylamino)uracil => 5-Amino-6-(5'-phospho-D-ribitylamino)uracil. 5-Amino-6-(5'-phospho-D-ribitylamino)uracil + NADP+ <=> 5-Amino-6-(5'-phosphoribosylamino)uracil + NADPH + H+ (R03458, EC 1.1.1.193). Catalysed by diaminohydroxyphosphoribosylaminopyrimidine deaminase / 5-amino-6-(5-phosphoribosylamino)uracil reductase: Belba_0626.
4) 5-Amino-6-(5'-phospho-D-ribitylamino)uracil => 5-Amino-6-(1-D-ribitylamino)uracil. Reaction R07280. No gene is listed for this step.
5) New starting compound: D-Ribulose 5-phosphate => L-3,4-Dihydroxybutan-2-one 4-phosphate. D-Ribulose 5-phosphate <=> L-3,4-Dihydroxybutan-2-one 4-phosphate + Formate (R07281, EC 4.1.99.12). Catalysed by 3,4-dihydroxy 2-butanone 4-phosphate synthase / GTP cyclohydrolase II: Belba_3354.
6) 5-Amino-6-(1-D-ribitylamino)uracil + L-3,4-Dihydroxybutan-2-one 4-phosphate => 6,7-Dimethyl-8-(D-ribityl)lumazine. 5-Amino-6-(1-D-ribitylamino)uracil + L-3,4-Dihydroxybutan-2-one 4-phosphate <=> 6,7-Dimethyl-8-(D-ribityl)lumazine + 2 H2O + Orthophosphate (R04457, EC 2.5.1.78). Catalysed by 6,7-dimethyl-8-ribityllumazine synthase: Belba_1152.
7) 6,7-Dimethyl-8-(D-ribityl)lumazine => Riboflavin. 2 6,7-Dimethyl-8-(D-ribityl)lumazine <=> Riboflavin + 5-Amino-6-(1-D-ribitylamino)uracil (R00066, EC 2.5.1.9). Catalysed by riboflavin synthase: Belba_2648.
8) Riboflavin => FMN. ATP + Riboflavin <=> ADP + FMN (R00549, EC 2.7.1.26). Catalysed by riboflavin kinase / FMN adenylyltransferase: Belba_3568.
9) FMN => FAD. ATP + FMN <=> Diphosphate + FAD (R00161, EC 2.7.7.2). Catalysed by riboflavin kinase / FMN adenylyltransferase: Belba_3568.

Further reactions
* Dimethylallyl diphosphate => Dimethylallyl phosphate. Dimethylallyl diphosphate + H2O <=> Dimethylallyl phosphate + Orthophosphate (R12896, EC 3.6.1.-). Catalysed by ADP-ribose diphosphatase: Belba_0094, Belba_2416.
* Prenol => Dimethylallyl phosphate. Prenol + ATP <=> Dimethylallyl phosphate + ADP (R12897, EC 2.7.1.-). Catalysed by hydroxyethylthiazole kinase: Belba_3161.

Name of this pathway: Riboflavin metabolism - Belliella baltica
KEGG pathway bbd00740
Class: Metabolism > Metabolism of cofactors and vitamins
